# Protein biosynthesis > ribosome biogenesis > small ribosomal subunit (SSU) > SSU processome > pre-40S ribosomal subunit nuclear assembly > UtpA module

Organism: Carica papaya
Source: MapMan bin assignment (PLAZA 5.0)

Protein biosynthesis > ribosome biogenesis > small ribosomal subunit (SSU) > SSU processome > pre-40S ribosomal subunit nuclear assembly > UtpA module > assembly factor (UTP4/PCN) (1):
- Cpa.g.sc142.42

Protein biosynthesis > ribosome biogenesis > small ribosomal subunit (SSU) > SSU processome > pre-40S ribosomal subunit nuclear assembly > UtpA module > assembly factor (UTP10) (2):
Cpa.g.sc13.258 Cpa.g.sc13.262

Protein biosynthesis > ribosome biogenesis > small ribosomal subunit (SSU) > SSU processome > pre-40S ribosomal subunit nuclear assembly > UtpA module > assembly factor (SWA1) (1):
Cpa.g.sc9.148

Identifier: 17.1.3.2.1.2
Parent bin: Protein biosynthesis > ribosome biogenesis > small ribosomal subunit (SSU) > SSU processome > pre-40S ribosomal subunit nuclear assembly
Child terms with annotated genes: Protein biosynthesis > ribosome biogenesis > small ribosomal subunit (SSU) > SSU processome > pre-40S ribosomal subunit nuclear assembly > UtpA module > assembly factor (UTP4/PCN) (1); Protein biosynthesis > ribosome biogenesis > small ribosomal subunit (SSU) > SSU processome > pre-40S ribosomal subunit nuclear assembly > UtpA module > assembly factor (UTP10) (2); Protein biosynthesis > ribosome biogenesis > small ribosomal subunit (SSU) > SSU processome > pre-40S ribosomal subunit nuclear assembly > UtpA module > assembly factor (SWA1) (1)
